Reactions with no subsystem in Laminaria digitata (part 25 of 26)
Subsystem of phaeogem Laminaria digitata MALE, a genome-scale metabolic model of Laminaria digitata. It holds 1494 reactions and 8604 genes.

reaction | equation | compartment | EC | gene rule | PMID
ATP:undecaprenol phosphotransferase | di-trans,octa-cis-undecaprenol + ATP -> di-trans,octa-cis-undecaprenyl phosphate + ADP + H+ | cytosol | - | L_digitata_M_contig102567_1_1 | -
Vinylacetyl-CoA delta3-delta2-isomerase | vinylacetyl-CoA -> crotonyl-CoA | cytosol | - | (L_digitata_M_contig92878_2_1) or (L_digitata_M_contig55657_3_1) or (L_digitata_M_contig139215_1_1) | -
2.7.10.1-RXN | ATP + a [protein]-L-tyrosine -> ADP + a [protein]-L-tyrosine phosphate + H+ | cytosol | - | (L_digitata_M_contig12467_1_1 and L_digitata_M_contig41411_1_1 and L_digitata_M_contig49536_1_1) or (L_digitata_M_contig852_4_1) or (L_digitata_M_contig3362_1_1) or (L_digitata_M_contig29559_1_1 and L_digitata_M_contig29464_2_1) or (L_digitata_M_contig6425_5_1) or (L_digitata_M_contig15033_1_1 and L_digitata_M_contig18855_2_1) or (L_digitata_M_contig5244_2_1 and L_digitata_M_contig9075_6_1) or (L_digitata_M_contig86074_1_1) or (L_digitata_M_contig126032_1_1 and L_digitata_M_contig58100_1_1) or (L_digitata_M_contig66111_1_1 and L_digitata_M_contig49684_1_1) or (L_digitata_M_contig18038_1_1) or (L_digitata_M_contig6515_1_1 and L_digitata_M_contig5244_1_1) or (L_digitata_M_contig2831_1_6) or (L_digitata_M_contig11561_1_1) or (L_digitata_M_contig11117_2_4) or (L_digitata_M_contig18562_1_1 and L_digitata_M_contig34257_1_2) or (L_digitata_M_contig7295_1_1) or (L_digitata_M_contig3303_1_1) or (L_digitata_M_contig2229_1_1) or (L_digitata_M_contig2198_2_1) or (L_digitata_M_contig14696_1_1) or (L_digitata_M_contig9468_1_2) or (L_digitata_M_contig22648_1_2) or (L_digitata_M_contig40130_1_1) or (L_digitata_M_contig2010_2_1) or (L_digitata_M_contig569_3_2) or (L_digitata_M_contig113852_1_1) or (L_digitata_M_contig14533_1_1) or (L_digitata_M_contig63756_2_1) or (L_digitata_M_contig50834_1_1) or (L_digitata_M_contig23013_3_1) or (L_digitata_M_contig1176_1_1) or (L_digitata_M_contig15530_1_1) or (L_digitata_M_contig56098_1_1) or (L_digitata_M_contig23052_1_2) or (L_digitata_M_contig32421_1_1) or (L_digitata_M_contig105595_1_1 and L_digitata_M_contig38156_1_1) or (L_digitata_M_contig31261_2_1) or (L_digitata_M_contig48847_1_1 and L_digitata_M_contig7498_1_1) or (L_digitata_M_contig10550_1_1 and L_digitata_M_contig30781_1_1) or (L_digitata_M_contig25002_1_1) or (L_digitata_M_contig2961_1_1) or (L_digitata_M_contig41387_1_1) or (L_digitata_M_contig10864_1_1) or (L_digitata_M_contig62935_1_1) or (L_digitata_M_contig7498_1_1) or (L_digitata_M_contig18358_1_1) or (L_digitata_M_contig8230_1_1) or (L_digitata_M_contig19879_1_1) or (L_digitata_M_contig14821_1_1) or (L_digitata_M_contig17932_1_1 and L_digitata_M_contig24798_1_1 and L_digitata_M_contig17918_1_1 and L_digitata_M_contig17932_2_1 and L_digitata_M_contig2115_1_1 and L_digitata_M_contig2115_3_1 and L_digitata_M_contig350_1_1) or (L_digitata_M_contig45193_1_2) or (L_digitata_M_contig51048_1_1) or (L_digitata_M_contig23185_2_1) or (L_digitata_M_contig8882_4_1) or (L_digitata_M_contig20375_1_1 and L_digitata_M_contig59446_1_1) or (L_digitata_M_contig9198_1_1) or (L_digitata_M_contig66496_2_1) or (L_digitata_M_contig12440_2_1) or (L_digitata_M_contig1146_2_1) or (L_digitata_M_contig52401_1_1) or (L_digitata_M_contig33366_2_1) or (L_digitata_M_contig55114_1_1 and L_digitata_M_contig5322_1_1 and L_digitata_M_contig29_1_1 and L_digitata_M_contig8230_2_1 and L_digitata_M_contig1607_1_1 and L_digitata_M_contig21108_1_1 and L_digitata_M_contig19079_3_1 and L_digitata_M_contig1457_1_1 and L_digitata_M_contig1739_4_1 and L_digitata_M_contig2229_4_1 and L_digitata_M_contig8230_1_1 and L_digitata_M_contig7676_1_1 and L_digitata_M_contig459_1_1 and L_digitata_M_contig11_1_1 and L_digitata_M_contig224_1_1 and L_digitata_M_contig34_1_1 and L_digitata_M_contig2044_1_1 and L_digitata_M_contig2229_1_1 and L_digitata_M_contig778_2_1 and L_digitata_M_contig75_2_1 and L_digitata_M_contig1815_1_1 and L_digitata_M_contig17158_1_1 and L_digitata_M_contig27396_1_1 and L_digitata_M_contig13308_1_1 and L_digitata_M_contig899_3_1 and L_digitata_M_contig14978_1_1 and L_digitata_M_contig1671_1_1 and L_digitata_M_contig13241_2_1 and L_digitata_M_contig4633_1_8 and L_digitata_M_contig11041_1_1 and L_digitata_M_contig21163_1_1 and L_digitata_M_contig4537_1_1 and L_digitata_M_contig3972_1_1 and L_digitata_M_contig49299_1_1 and L_digitata_M_contig8443_2_1 and L_digitata_M_contig22047_1_1 and L_digitata_M_contig9179_1_1 and L_digitata_M_contig6647_2_1 and L_digitata_M_contig4732_1_1 and L_digitata_M_contig29199_2_1 and L_digitata_M_contig78_1_1 and L_digitata_M_contig778_1_1 and L_digitata_M_contig13241_1_1 and L_digitata_M_contig4726_1_1 and L_digitata_M_contig6940_3_2 and L_digitata_M_contig5132_1_1 and L_digitata_M_contig55041_1_1 and L_digitata_M_contig899_2_1 and L_digitata_M_contig19344_1_1 and L_digitata_M_contig6398_1_1 and L_digitata_M_contig6647_1_1 and L_digitata_M_contig9620_1_1 and L_digitata_M_contig113852_1_1 and L_digitata_M_contig2920_1_1 and L_digitata_M_contig34092_1_1 and L_digitata_M_contig63722_1_1 and L_digitata_M_contig428_1_1 and L_digitata_M_contig1739_1_1 and L_digitata_M_contig1810_1_1) or (L_digitata_M_contig6726_3_1) or (L_digitata_M_contig66111_1_1) or (L_digitata_M_contig27118_1_1 and L_digitata_M_contig32519_1_1 and L_digitata_M_contig33193_1_1 and L_digitata_M_contig33035_1_1) or (L_digitata_M_contig27572_2_1) or (L_digitata_M_contig105595_1_1) or (L_digitata_M_contig17987_1_1) or (L_digitata_M_contig14559_1_1) or (L_digitata_M_contig31998_1_1) or (L_digitata_M_contig33193_1_1 and L_digitata_M_contig33035_1_1) or (L_digitata_M_contig11067_1_1) or (L_digitata_M_contig43174_1_1) or (L_digitata_M_contig48608_1_1) or (L_digitata_M_contig19411_1_1) or (L_digitata_M_contig31257_1_1 and L_digitata_M_contig52401_1_1) or (L_digitata_M_contig9075_6_1) or (L_digitata_M_contig17890_1_1) or (L_digitata_M_contig15671_6_1 and L_digitata_M_contig22867_1_2) or (L_digitata_M_contig21075_1_1) or (L_digitata_M_contig18562_1_1) or (L_digitata_M_contig8768_1_1) or (L_digitata_M_contig92499_1_1) or (L_digitata_M_contig34816_1_1) or (L_digitata_M_contig47128_2_1) or (L_digitata_M_contig40772_1_1 and L_digitata_M_contig105595_1_1 and L_digitata_M_contig38156_1_1) or (L_digitata_M_contig96329_1_1) or (L_digitata_M_contig31998_1_1 and L_digitata_M_contig56578_1_1) or (L_digitata_M_contig8485_2_1) or (L_digitata_M_contig107763_1_1) or (L_digitata_M_contig20027_1_1) or (L_digitata_M_contig5244_2_1) or (L_digitata_M_contig33193_1_1) or (L_digitata_M_contig58385_1_1) or (L_digitata_M_contig2185_2_4) or (L_digitata_M_contig2268_1_1) or (L_digitata_M_contig49684_1_1) or (L_digitata_M_contig33158_1_1) or (L_digitata_M_contig29559_1_1) or (L_digitata_M_contig58385_1_1 and L_digitata_M_contig14559_1_1 and L_digitata_M_contig8547_2_1) or (L_digitata_M_contig19879_2_1 and L_digitata_M_contig19879_1_1) or (L_digitata_M_contig109846_1_1) or (L_digitata_M_contig76026_1_1) or (L_digitata_M_contig58385_1_1 and L_digitata_M_contig14559_1_1) or (L_digitata_M_contig38156_1_1) or (L_digitata_M_contig14987_1_1) or (L_digitata_M_contig44536_2_1) or (L_digitata_M_contig27118_1_1) or (L_digitata_M_contig2402_6_1 and L_digitata_M_contig2402_4_1) or (L_digitata_M_contig7876_1_1) or (L_digitata_M_contig57978_1_1 and L_digitata_M_contig41968_1_1 and L_digitata_M_contig7914_4_1 and L_digitata_M_contig47128_2_1) or (L_digitata_M_contig81186_1_1 and L_digitata_M_contig90485_1_1 and L_digitata_M_contig68733_1_1) or (L_digitata_M_contig29464_2_1) or (L_digitata_M_contig40772_1_1) or (L_digitata_M_contig8547_2_1) or (L_digitata_M_contig68847_1_1) or (L_digitata_M_contig5947_4_1) or (L_digitata_M_contig81418_1_1) or (L_digitata_M_contig45812_1_1) or (L_digitata_M_contig143264_1_1) or (L_digitata_M_contig7534_1_1) or (L_digitata_M_contig105426_1_1) or (L_digitata_M_contig72327_1_1) or (L_digitata_M_contig104906_2_1) or (L_digitata_M_contig30061_1_1) or (L_digitata_M_contig62491_1_1) or (L_digitata_M_contig103141_1_1) or (L_digitata_M_contig20403_1_1) or (L_digitata_M_contig51688_2_1) or (L_digitata_M_contig26144_1_1) or (L_digitata_M_contig144326_1_1) or (L_digitata_M_contig119431_1_1) or (L_digitata_M_contig25222_4_1) | -
PPT-phosphatase | a [protein]-L-tyrosine phosphate + H2O -> phosphate + a [protein]-L-tyrosine | cytosol | - | (L_digitata_M_contig12039_2_1) or (L_digitata_M_contig2634_1_1) or (L_digitata_M_contig65285_1_1) or (L_digitata_M_contig1631_1_1) or (L_digitata_M_contig96501_1_1 and L_digitata_M_contig104290_1_1 and L_digitata_M_contig124408_1_1 and L_digitata_M_contig51332_1_1) or (L_digitata_M_contig31226_2_1) or (L_digitata_M_contig46995_1_1) or (L_digitata_M_contig1546_1_2) or (L_digitata_M_contig8538_1_2 and L_digitata_M_contig39198_1_1 and L_digitata_M_contig4991_1_1) or (L_digitata_M_contig26725_1_1) or (L_digitata_M_contig16254_3_1) or (L_digitata_M_contig44536_2_1) or (L_digitata_M_contig34187_1_1) or (L_digitata_M_contig4283_2_1) or (L_digitata_M_contig69653_2_1) or (L_digitata_M_contig683_1_6) or (L_digitata_M_contig11939_1_2) or (L_digitata_M_contig23881_1_1 and L_digitata_M_contig60682_1_1 and L_digitata_M_contig11855_1_1 and L_digitata_M_contig93886_1_1) or (L_digitata_M_contig8356_2_1) or (L_digitata_M_contig21075_1_1) or (L_digitata_M_contig2402_7_1) or (L_digitata_M_contig46353_3_1) or (L_digitata_M_contig144326_1_1) or (L_digitata_M_contig529_1_1) or (L_digitata_M_contig37372_1_1) or (L_digitata_M_contig8164_4_2) or (L_digitata_M_contig14422_3_1) or (L_digitata_M_contig514_1_1) or (L_digitata_M_contig51048_1_1) or (L_digitata_M_contig617_6_2) or (L_digitata_M_contig42954_1_1) or (L_digitata_M_contig10416_1_1) or (L_digitata_M_contig6990_1_1) or (L_digitata_M_contig22233_2_1 and L_digitata_M_contig22233_1_1) or (L_digitata_M_contig96501_1_1 and L_digitata_M_contig124408_1_1 and L_digitata_M_contig51332_1_1) or (L_digitata_M_contig8538_1_2) or (L_digitata_M_contig36300_1_1 and L_digitata_M_contig929_1_1 and L_digitata_M_contig5458_1_1) or (L_digitata_M_contig22461_1_1) or (L_digitata_M_contig77643_1_1) or (L_digitata_M_contig11855_1_1) or (L_digitata_M_contig929_1_1) or (L_digitata_M_contig93886_1_1) or (L_digitata_M_contig3488_1_1) or (L_digitata_M_contig151873_1_1 and L_digitata_M_contig29799_1_1) or (L_digitata_M_contig617_4_2) or (L_digitata_M_contig22778_1_2) or (L_digitata_M_contig22431_1_1) or (L_digitata_M_contig80640_1_3 and L_digitata_M_contig8420_4_1 and L_digitata_M_contig131231_1_1 and L_digitata_M_contig78674_1_1 and L_digitata_M_contig41887_1_1) or (L_digitata_M_contig19495_2_1) or (L_digitata_M_contig15100_2_1) or (L_digitata_M_contig2627_6_1) or (L_digitata_M_contig24349_1_1) or (L_digitata_M_contig104290_1_1) or (L_digitata_M_contig4991_1_1) or (L_digitata_M_contig85251_2_1 and L_digitata_M_contig93977_1_1 and L_digitata_M_contig76530_1_1) or (L_digitata_M_contig16254_4_1 and L_digitata_M_contig16254_3_1) or (L_digitata_M_contig65454_2_1) or (L_digitata_M_contig29799_1_1) or (L_digitata_M_contig4642_2_1) or (L_digitata_M_contig23540_1_1) or (L_digitata_M_contig13912_1_1) or (L_digitata_M_contig666_2_1) or (L_digitata_M_contig80640_1_3) or (L_digitata_M_contig147016_2_1 and L_digitata_M_contig93095_1_1 and L_digitata_M_contig59366_1_1) or (L_digitata_M_contig132630_1_1 and L_digitata_M_contig12266_2_1) or (L_digitata_M_contig22431_1_1 and L_digitata_M_contig6990_1_1) or (L_digitata_M_contig4283_2_1 and L_digitata_M_contig147016_2_1 and L_digitata_M_contig93095_1_1 and L_digitata_M_contig59366_1_1) or (L_digitata_M_contig41602_1_1) or (L_digitata_M_contig44536_2_1 and L_digitata_M_contig51048_1_1 and L_digitata_M_contig21075_1_1) or (L_digitata_M_contig8538_1_2 and L_digitata_M_contig39198_1_1 and L_digitata_M_contig4991_1_1 and L_digitata_M_contig34187_1_1) or (L_digitata_M_contig20428_1_1) or (L_digitata_M_contig12363_1_1) or (L_digitata_M_contig36918_1_1) or (L_digitata_M_contig5012_1_1) or (L_digitata_M_contig36775_3_1) or (L_digitata_M_contig41770_1_1) or (L_digitata_M_contig26144_1_1) or (L_digitata_M_contig30795_1_1) or (L_digitata_M_contig37688_1_1) or (L_digitata_M_contig59794_1_1) or (L_digitata_M_contig3856_1_1) or (L_digitata_M_contig53418_1_1) | -
RXN-16454 | a [protein]-L-tyrosine + 2 dioxygen -> topaquinone + hydrogen peroxide + H+ | cytosol | - | - | -
ATP:[pyruvate dehydrogenase (acetyl-transferring)] phosphotransferase | ATP + a [pyruvate dehydrogenase E1 α subunit]-L-serine -> a [pyruvate dehydrogenase E1 α subunit]-L-serine phosphate + H+ + ADP | cytosol | - | (L_digitata_M_contig46280_1_1) or (L_digitata_M_contig32915_1_1) or (L_digitata_M_contig18299_3_4 and L_digitata_M_contig32915_1_1) or (L_digitata_M_contig14374_2_1) | -
[pyruvate dehydrogenase (acetyl-transferring)]-phosphatase | a [pyruvate dehydrogenase E1 α subunit]-L-serine phosphate + H2O -> a [pyruvate dehydrogenase E1 α subunit]-L-serine + phosphate | cytosol | - | (L_digitata_M_contig5672_2_2) or (L_digitata_M_contig788_7_1) or (L_digitata_M_contig17654_2_1) or (L_digitata_M_contig2543_1_1) or (L_digitata_M_contig59873_1_1 and L_digitata_M_contig115873_1_1 and L_digitata_M_contig27136_1_1 and L_digitata_M_contig50978_4_1 and L_digitata_M_contig134965_1_1 and L_digitata_M_contig100424_1_1 and L_digitata_M_contig85060_1_1 and L_digitata_M_contig135384_1_1 and L_digitata_M_contig64920_1_1 and L_digitata_M_contig121414_1_1) | -
phosphoenolpyruvate sugar phosphotransferase enzyme I | phosphoenolpyruvate + an [HPr]-L-histidine -> pyruvate + an [HPr protein]-Nπ-phospho-L-histidine | cytosol | - | (L_digitata_M_contig114088_1_1) or (L_digitata_M_contig143366_1_1) or (L_digitata_M_contig149061_1_1) or (L_digitata_M_contig99199_2_1) or (L_digitata_M_contig114088_1_1 and L_digitata_M_contig143366_1_1 and L_digitata_M_contig149693_1_1 and L_digitata_M_contig68341_1_1 and L_digitata_M_contig99199_2_1 and L_digitata_M_contig149061_1_1) | -
RXN-15084 | an [HPr protein]-Nπ-phospho-L-histidine [cytosol] + D-fructose [extracellular] -> D-fructose 1-phosphate [cytosol] + an [HPr]-L-histidine [cytosol] | several | - | (L_digitata_M_contig114088_1_1 and L_digitata_M_contig143366_1_1 and L_digitata_M_contig149693_1_1 and L_digitata_M_contig68341_1_1 and L_digitata_M_contig99199_2_1 and L_digitata_M_contig149061_1_1) or (L_digitata_M_contig137995_1_1) | -
RXN-15150 | an [HPr protein]-Nπ-phospho-L-histidine [cytosol] + keto-D-fructose [extracellular] -> keto-D-fructose 1-phosphate [cytosol] + an [HPr]-L-histidine [cytosol] | several | - | (L_digitata_M_contig114088_1_1 and L_digitata_M_contig143366_1_1 and L_digitata_M_contig149693_1_1 and L_digitata_M_contig68341_1_1 and L_digitata_M_contig99199_2_1 and L_digitata_M_contig149061_1_1) or (L_digitata_M_contig137995_1_1) | -
RXN-15151 | an [HPr protein]-Nπ-phospho-L-histidine [cytosol] + D-fructofuranose [extracellular] -> D-fructofuranose 1-phosphate [cytosol] + an [HPr]-L-histidine [cytosol] | several | - | (L_digitata_M_contig114088_1_1 and L_digitata_M_contig143366_1_1 and L_digitata_M_contig149693_1_1 and L_digitata_M_contig68341_1_1 and L_digitata_M_contig99199_2_1 and L_digitata_M_contig149061_1_1) or (L_digitata_M_contig137995_1_1) | -
RXN-15152 | an [HPr protein]-Nπ-phospho-L-histidine [cytosol] + α-D-fructofuranose [extracellular] -> α-D-fructofuranose 1-phosphate [cytosol] + an [HPr]-L-histidine [cytosol] | several | - | (L_digitata_M_contig114088_1_1 and L_digitata_M_contig143366_1_1 and L_digitata_M_contig149693_1_1 and L_digitata_M_contig68341_1_1 and L_digitata_M_contig99199_2_1 and L_digitata_M_contig149061_1_1) or (L_digitata_M_contig137995_1_1) | -
RXN-15154 | an [HPr protein]-Nπ-phospho-L-histidine [cytosol] + β-D-fructofuranose [extracellular] -> β-D-fructofuranose 1-phosphate [cytosol] + an [HPr]-L-histidine [cytosol] | several | - | (L_digitata_M_contig114088_1_1 and L_digitata_M_contig143366_1_1 and L_digitata_M_contig149693_1_1 and L_digitata_M_contig68341_1_1 and L_digitata_M_contig99199_2_1 and L_digitata_M_contig149061_1_1) or (L_digitata_M_contig137995_1_1) | -
RXN-15155 | an [HPr protein]-Nπ-phospho-L-histidine [cytosol] + D-fructopyranose [extracellular] -> D-fructopyranose 1-phosphate [cytosol] + an [HPr]-L-histidine [cytosol] | several | - | (L_digitata_M_contig114088_1_1 and L_digitata_M_contig143366_1_1 and L_digitata_M_contig149693_1_1 and L_digitata_M_contig68341_1_1 and L_digitata_M_contig99199_2_1 and L_digitata_M_contig149061_1_1) or (L_digitata_M_contig137995_1_1) | -
RXN-15157 | an [HPr protein]-Nπ-phospho-L-histidine [cytosol] + β-D-fructopyranose [extracellular] -> β-D-fructopyranose 1-phosphate [cytosol] + an [HPr]-L-histidine [cytosol] | several | - | (L_digitata_M_contig114088_1_1 and L_digitata_M_contig143366_1_1 and L_digitata_M_contig149693_1_1 and L_digitata_M_contig68341_1_1 and L_digitata_M_contig99199_2_1 and L_digitata_M_contig149061_1_1) or (L_digitata_M_contig137995_1_1) | -
bioB | 2 S-adenosyl-L-methionine + a sulfurated + dethiobiotin + 2 a reduced [2Fe-2S] ferredoxin -> an unsulfurated + biotin + 2 5'-deoxyadenosine + 2 an oxidized [2Fe-2S] ferredoxin + 2 L-methionine | cytosol | - | (L_digitata_M_contig49156_3_1 and L_digitata_M_contig121177_1_1) or (L_digitata_M_contig12781_1_1) or (L_digitata_M_contig49156_3_1) | -
NAD+-ferredoxin reductase | 2 an oxidized [2Fe-2S] ferredoxin + NADH -> 2 a reduced [2Fe-2S] ferredoxin + NAD+ + H+ | cytosol | - | (L_digitata_M_contig80029_1_1 and L_digitata_M_contig82311_1_1) or (L_digitata_M_contig2503_1_1) or (L_digitata_M_contig29042_1_1) or (L_digitata_M_contig128366_1_1) or (L_digitata_M_contig131654_1_1) or (L_digitata_M_contig90888_1_1) or (L_digitata_M_contig47860_1_1) | -
23S rRNA (adenine2503-C2)-methyltransferase | 2 S-adenosyl-L-methionine + adenine2503 in 23S rRNA + 2 a reduced [2Fe-2S] ferredoxin -> 5'-deoxyadenosine + S-adenosyl-L-homocysteine + L-methionine + a 2-methyladenine2503 in 23S rRNA + 2 an oxidized [2Fe-2S] ferredoxin | cytosol | - | (L_digitata_M_contig11305_2_1) or (L_digitata_M_contig137245_1_1 and L_digitata_M_contig134780_1_1 and L_digitata_M_contig135720_1_1) or (L_digitata_M_contig6553_1_2) or (L_digitata_M_contig46150_1_1) or (L_digitata_M_contig36737_1_1) or (L_digitata_M_contig94268_1_1) or (L_digitata_M_contig137245_1_1 and L_digitata_M_contig135720_1_1) | -
poly(3-hydroxybutyrate) depolymerase | poly-[(R)-3-hydroxybutanoate] + H2O -> poly-[(R)-3-hydroxybutanoate] + (R)-3-hydroxybutanoate | cytosol | - | (L_digitata_M_contig9006_1_1) or (L_digitata_M_contig22262_1_1) or (L_digitata_M_contig102740_1_1) | -
3.1.11.2-RXN | a [DNA]-3'-hydroxyl + H2O -> a [DNA]-3'-hydroxyl + a 2'-deoxyribonucleoside 5'-monophosphate | cytosol | - | (L_digitata_M_contig4712_1_1) or (L_digitata_M_contig1056_8_1) or (L_digitata_M_contig8026_1_1) or (L_digitata_M_contig7927_1_1) or (L_digitata_M_contig1056_10_2 and L_digitata_M_contig1056_8_1) or (L_digitata_M_contig8026_1_1 and L_digitata_M_contig133834_1_1) or (L_digitata_M_contig20959_1_1) or (L_digitata_M_contig4376_9_1) or (L_digitata_M_contig133834_1_1) or (L_digitata_M_contig8096_4_1) or (L_digitata_M_contig57933_1_1) or (L_digitata_M_contig153809_1_1) or (L_digitata_M_contig120751_2_1) or (L_digitata_M_contig132391_1_1) or (L_digitata_M_contig141472_2_1) or (L_digitata_M_contig23952_2_1) or (L_digitata_M_contig105731_1_1) | -
phosphodiesterase I | a double-stranded oligonucleotide + H2O -> a double-stranded oligonucleotide + a nucleoside 5'-monophosphate | cytosol | - | (L_digitata_M_contig17642_2_1 and L_digitata_M_contig6570_5_1 and L_digitata_M_contig6570_3_1 and L_digitata_M_contig6570_4_1) or (L_digitata_M_contig8026_1_1 and L_digitata_M_contig133834_1_1) or (L_digitata_M_contig1056_10_2 and L_digitata_M_contig1056_8_1) or (L_digitata_M_contig964_1_1) or (L_digitata_M_contig17642_2_1) or (L_digitata_M_contig8026_1_1) or (L_digitata_M_contig605_3_1) or (L_digitata_M_contig6570_4_1) or (L_digitata_M_contig1056_8_1) or (L_digitata_M_contig4376_9_1) or (L_digitata_M_contig133834_1_1) or (L_digitata_M_contig91852_1_1) or (L_digitata_M_contig36864_1_1) or (L_digitata_M_contig6570_5_1 and L_digitata_M_contig6570_3_1 and L_digitata_M_contig6570_4_1) or (L_digitata_M_contig28095_1_1) or (L_digitata_M_contig3944_1_1) | -
3.2.1.39-RXN | a 1,3-β-D-glucan + H2O -> a 1,3-β-D-glucan + D-glucopyranose | cytosol | - | (L_digitata_M_contig57_4_1) or (L_digitata_M_contig5640_1_1) or (L_digitata_M_contig13291_1_1) or (L_digitata_M_contig9680_1_1 and L_digitata_M_contig38834_1_1 and L_digitata_M_contig46376_2_1) or (L_digitata_M_contig13671_2_1) | -
3.2.1.58-RXN | a 1,3-β-D-glucan + H2O -> a 1,3-β-D-glucan + α-D-glucopyranose | cytosol | - | (L_digitata_M_contig7401_2_1 and L_digitata_M_contig7401_4_1) or (L_digitata_M_contig7401_2_1 and L_digitata_M_contig7401_4_1 and L_digitata_M_contig63114_1_1) or (L_digitata_M_contig19323_1_2) or (L_digitata_M_contig63114_1_1) or (L_digitata_M_contig7401_2_1) or (L_digitata_M_contig7401_4_1) or (L_digitata_M_contig80293_1_1) | -
3.2.1.59-RXN | a 1,3-α-D-glucan + H2O -> a 1,3-α-D-glucan + D-glucopyranose | cytosol | - | (L_digitata_M_contig55152_1_1 and L_digitata_M_contig23107_1_1 and L_digitata_M_contig85909_1_1 and L_digitata_M_contig10383_1_1 and L_digitata_M_contig25221_2_1 and L_digitata_M_contig25161_1_1 and L_digitata_M_contig43644_1_1) or (L_digitata_M_contig79930_1_1 and L_digitata_M_contig89152_1_1 and L_digitata_M_contig78073_1_2) or (L_digitata_M_contig9350_1_1) or (L_digitata_M_contig150857_1_1) or (L_digitata_M_contig370_1_1 and L_digitata_M_contig832_1_1) or (L_digitata_M_contig832_1_1 and L_digitata_M_contig3209_1_1 and L_digitata_M_contig150857_1_1 and L_digitata_M_contig25221_3_1 and L_digitata_M_contig54098_1_1 and L_digitata_M_contig79930_1_1 and L_digitata_M_contig9350_1_1 and L_digitata_M_contig69073_1_1 and L_digitata_M_contig149168_1_1 and L_digitata_M_contig89152_1_1 and L_digitata_M_contig121717_1_1 and L_digitata_M_contig19762_1_1 and L_digitata_M_contig370_1_1 and L_digitata_M_contig78073_1_2) or (L_digitata_M_contig116318_1_1 and L_digitata_M_contig120677_1_1 and L_digitata_M_contig30523_1_1 and L_digitata_M_contig5551_2_1 and L_digitata_M_contig12497_2_1 and L_digitata_M_contig102256_1_1 and L_digitata_M_contig23665_1_1 and L_digitata_M_contig116328_1_1 and L_digitata_M_contig41320_1_1 and L_digitata_M_contig116542_1_1 and L_digitata_M_contig127487_1_1 and L_digitata_M_contig24658_1_1) or (L_digitata_M_contig21615_1_1) or (L_digitata_M_contig11096_1_1 and L_digitata_M_contig11513_1_2 and L_digitata_M_contig15786_1_1) or (L_digitata_M_contig49070_1_1 and L_digitata_M_contig13055_1_1 and L_digitata_M_contig14462_1_1) or (L_digitata_M_contig72866_1_1 and L_digitata_M_contig136000_1_1 and L_digitata_M_contig73376_1_1) or (L_digitata_M_contig58511_1_1 and L_digitata_M_contig298_1_1 and L_digitata_M_contig9097_1_1 and L_digitata_M_contig23238_1_1) or (L_digitata_M_contig370_1_1) or (L_digitata_M_contig43644_1_1 and L_digitata_M_contig25161_1_1 and L_digitata_M_contig25221_2_1 and L_digitata_M_contig23107_1_1) or (L_digitata_M_contig64399_1_1 and L_digitata_M_contig100749_1_1) or (L_digitata_M_contig12983_1_1 and L_digitata_M_contig1812_1_1) or (L_digitata_M_contig112076_1_1) or (L_digitata_M_contig3209_1_1 and L_digitata_M_contig79930_1_1 and L_digitata_M_contig89152_1_1 and L_digitata_M_contig78073_1_2) or (L_digitata_M_contig25221_3_1 and L_digitata_M_contig54098_1_1 and L_digitata_M_contig69073_1_1 and L_digitata_M_contig149168_1_1 and L_digitata_M_contig121717_1_1 and L_digitata_M_contig19762_1_1) or (L_digitata_M_contig4493_2_1) or (L_digitata_M_contig4493_3_1) or (L_digitata_M_contig11266_1_2) or (L_digitata_M_contig55152_1_1 and L_digitata_M_contig85909_1_1) or (L_digitata_M_contig4540_1_1) or (L_digitata_M_contig40062_1_1) or (L_digitata_M_contig63657_2_1) | -
3.2.1.84-RXN | a 1,3-α-D-glucan + H2O -> a 1,3-α-D-glucan + D-glucopyranose | cytosol | - | (L_digitata_M_contig129876_1_1) or (L_digitata_M_contig21214_2_1) or (L_digitata_M_contig9484_2_1) or (L_digitata_M_contig84059_1_1) or (L_digitata_M_contig132136_1_1) or (L_digitata_M_contig47330_1_1) or (L_digitata_M_contig9029_1_1 and L_digitata_M_contig19266_1_1) or (L_digitata_M_contig21214_2_1 and L_digitata_M_contig9484_2_1 and L_digitata_M_contig30549_1_1 and L_digitata_M_contig132136_1_1) or (L_digitata_M_contig129876_1_1 and L_digitata_M_contig30549_1_1 and L_digitata_M_contig9484_2_1 and L_digitata_M_contig21214_2_1 and L_digitata_M_contig132136_1_1) or (L_digitata_M_contig883_2_1) or (L_digitata_M_contig129876_1_1 and L_digitata_M_contig30549_1_1 and L_digitata_M_contig9484_2_1 and L_digitata_M_contig47330_1_1 and L_digitata_M_contig21214_2_1 and L_digitata_M_contig132136_1_1) or (L_digitata_M_contig9029_1_1) or (L_digitata_M_contig92061_1_1) or (L_digitata_M_contig30549_1_1) or (L_digitata_M_contig6480_4_1) or (L_digitata_M_contig118546_1_1) | -
ALPHA-13-GLUCAN-SYNTHASE-RXN | UDP-α-D-glucose + a 1,3-α-D-glucan -> a 1,3-α-D-glucan + UDP | cytosol | - | (L_digitata_M_contig27257_2_3) or (L_digitata_M_contig19535_2_1) or (L_digitata_M_contig4925_2_1) or (L_digitata_M_contig4925_2_1 and L_digitata_M_contig27257_2_3) or (L_digitata_M_contig130818_1_1) or (L_digitata_M_contig130818_1_1 and L_digitata_M_contig19535_2_1) or (L_digitata_M_contig27257_2_3 and L_digitata_M_contig114546_1_1 and L_digitata_M_contig65780_1_2 and L_digitata_M_contig4925_1_1 and L_digitata_M_contig139077_2_1 and L_digitata_M_contig128399_1_1 and L_digitata_M_contig4925_2_1 and L_digitata_M_contig65611_3_1) | -
ATP phosphohydrolase (protein-secreting) | a myosin-actin complex + ATP + H2O -> a myosin-actin complex + ADP + phosphate + H+ | cytosol | - | (L_digitata_M_contig20559_1_2) or (L_digitata_M_contig66116_1_1) or (L_digitata_M_contig66422_1_2) or (L_digitata_M_contig5576_7_2) or (L_digitata_M_contig10904_1_1 and L_digitata_M_contig26635_1_1) or (L_digitata_M_contig60256_2_1 and L_digitata_M_contig49895_1_1 and L_digitata_M_contig61183_1_1) or (L_digitata_M_contig11830_1_1 and L_digitata_M_contig11964_3_1) or (L_digitata_M_contig2388_1_1) or (L_digitata_M_contig34302_2_1 and L_digitata_M_contig61604_1_1 and L_digitata_M_contig49266_1_1) or (L_digitata_M_contig9444_1_1 and L_digitata_M_contig25363_1_1) or (L_digitata_M_contig393_1_3) or (L_digitata_M_contig30109_3_1 and L_digitata_M_contig92855_1_2 and L_digitata_M_contig31649_1_1) or (L_digitata_M_contig26653_1_1) or (L_digitata_M_contig58907_2_1) or (L_digitata_M_contig725_1_3) or (L_digitata_M_contig14086_1_2) or (L_digitata_M_contig680_1_2) or (L_digitata_M_contig26012_1_1) or (L_digitata_M_contig6783_1_1) or (L_digitata_M_contig11830_1_1) or (L_digitata_M_contig48743_1_1 and L_digitata_M_contig5576_7_2) or (L_digitata_M_contig26635_1_1) or (L_digitata_M_contig34991_1_1) or (L_digitata_M_contig46188_1_1) or (L_digitata_M_contig11830_1_1 and L_digitata_M_contig5576_7_2 and L_digitata_M_contig48743_1_1 and L_digitata_M_contig11964_3_1 and L_digitata_M_contig11964_1_1 and L_digitata_M_contig46188_1_1 and L_digitata_M_contig8234_1_1 and L_digitata_M_contig55376_1_1) or (L_digitata_M_contig14086_1_2 and L_digitata_M_contig6783_1_1) or (L_digitata_M_contig7351_1_1) or (L_digitata_M_contig48523_1_1) | -
plus-end-directed microtubule motor | a kinesin-microtubules complex + ATP + H2O -> a kinesin-microtubules complex + ADP + phosphate + H+ | cytosol | - | (L_digitata_M_contig9774_3_1) or (L_digitata_M_contig564_5_1) or (L_digitata_M_contig25851_1_2) or (L_digitata_M_contig43212_1_1) or (L_digitata_M_contig27306_1_1 and L_digitata_M_contig36329_1_1 and L_digitata_M_contig21328_2_1) or (L_digitata_M_contig7976_2_1) or (L_digitata_M_contig9811_1_1) or (L_digitata_M_contig1715_1_3) or (L_digitata_M_contig382_3_1) or (L_digitata_M_contig21968_1_2) or (L_digitata_M_contig20876_1_1) or (L_digitata_M_contig42982_1_1) or (L_digitata_M_contig17809_1_1) or (L_digitata_M_contig66135_1_1 and L_digitata_M_contig96051_1_1) or (L_digitata_M_contig14557_3_1) or (L_digitata_M_contig56032_1_1) or (L_digitata_M_contig17809_1_1 and L_digitata_M_contig56032_1_1) or (L_digitata_M_contig9774_2_1 and L_digitata_M_contig1873_2_1) or (L_digitata_M_contig68552_1_1) or (L_digitata_M_contig3426_1_1) or (L_digitata_M_contig15571_1_2) or (L_digitata_M_contig1884_1_1) or (L_digitata_M_contig5089_2_1) or (L_digitata_M_contig3843_1_2) or (L_digitata_M_contig27526_1_1) or (L_digitata_M_contig931_1_1) or (L_digitata_M_contig1774_2_1) or (L_digitata_M_contig16636_1_1) or (L_digitata_M_contig29624_1_1) or (L_digitata_M_contig539_2_1) or (L_digitata_M_contig66135_1_1 and L_digitata_M_contig96051_1_1 and L_digitata_M_contig9774_3_1) or (L_digitata_M_contig14557_2_1) or (L_digitata_M_contig67758_1_1) | -
minus-end-directed microtubule motor | a kinesin-microtubules complex + H2O + ATP -> a kinesin-microtubules complex + ADP + phosphate + H+ | cytosol | - | (L_digitata_M_contig14714_2_1) or (L_digitata_M_contig17685_1_1) or (L_digitata_M_contig1225_1_1) or (L_digitata_M_contig755_1_95) or (L_digitata_M_contig41966_1_1) or (L_digitata_M_contig898_4_1) or (L_digitata_M_contig20297_1_1) or (L_digitata_M_contig21044_1_1) or (L_digitata_M_contig3985_1_2) or (L_digitata_M_contig42412_1_1) or (L_digitata_M_contig6156_2_2) or (L_digitata_M_contig72_1_3) or (L_digitata_M_contig1357_1_1) or (L_digitata_M_contig11712_1_1) or (L_digitata_M_contig3004_1_1) or (L_digitata_M_contig610_1_2) or (L_digitata_M_contig278_1_4) or (L_digitata_M_contig42982_1_1) or (L_digitata_M_contig8353_3_1) or (L_digitata_M_contig8353_1_3) or (L_digitata_M_contig4658_5_1) or (L_digitata_M_contig29722_1_1) or (L_digitata_M_contig1225_2_1) or (L_digitata_M_contig46784_1_1 and L_digitata_M_contig3561_3_2 and L_digitata_M_contig70538_1_1 and L_digitata_M_contig3004_2_1 and L_digitata_M_contig414_1_1 and L_digitata_M_contig3004_1_1 and L_digitata_M_contig3985_1_2 and L_digitata_M_contig32908_1_1 and L_digitata_M_contig10180_1_1 and L_digitata_M_contig13607_2_1) or (L_digitata_M_contig13979_1_1) or (L_digitata_M_contig23869_1_1) or (L_digitata_M_contig26148_1_1) or (L_digitata_M_contig9244_3_1) or (L_digitata_M_contig17685_2_1) or (L_digitata_M_contig4658_2_1) or (L_digitata_M_contig22771_1_1) or (L_digitata_M_contig8384_1_1) or (L_digitata_M_contig1357_2_1) or (L_digitata_M_contig767_1_1) or (L_digitata_M_contig6207_2_1) or (L_digitata_M_contig17006_2_1) or (L_digitata_M_contig9244_1_1) or (L_digitata_M_contig3004_3_1) or (L_digitata_M_contig14391_1_1) or (L_digitata_M_contig4658_3_1 and L_digitata_M_contig24519_2_1) or (L_digitata_M_contig3321_1_1) or (L_digitata_M_contig54581_1_1) or (L_digitata_M_contig675_1_1) or (L_digitata_M_contig675_3_1) or (L_digitata_M_contig5762_1_1) or (L_digitata_M_contig33281_2_1) or (L_digitata_M_contig20586_2_1) or (L_digitata_M_contig11206_1_1) or (L_digitata_M_contig23869_2_1) or (L_digitata_M_contig5499_1_1 and L_digitata_M_contig13979_1_1 and L_digitata_M_contig17685_1_1) or (L_digitata_M_contig13754_3_1 and L_digitata_M_contig41985_1_1) or (L_digitata_M_contig278_1_4 and L_digitata_M_contig8353_1_3) or (L_digitata_M_contig11617_2_1 and L_digitata_M_contig72_1_3) or (L_digitata_M_contig309_3_1 and L_digitata_M_contig2618_2_2) or (L_digitata_M_contig17_2_1) or (L_digitata_M_contig85164_1_1 and L_digitata_M_contig2783_1_1) or (L_digitata_M_contig15885_1_2 and L_digitata_M_contig8384_2_2) or (L_digitata_M_contig20780_1_1) or (L_digitata_M_contig4069_3_1 and L_digitata_M_contig45900_1_1 and L_digitata_M_contig1721_7_1 and L_digitata_M_contig1721_8_1) or (L_digitata_M_contig2837_2_1) or (L_digitata_M_contig3519_1_1) or (L_digitata_M_contig8415_2_1) or (L_digitata_M_contig144888_1_1 and L_digitata_M_contig63502_1_1) or (L_digitata_M_contig2154_1_1) or (L_digitata_M_contig5499_1_1) or (L_digitata_M_contig7742_1_1) or (L_digitata_M_contig15548_1_1 and L_digitata_M_contig4298_1_1 and L_digitata_M_contig112866_1_1) or (L_digitata_M_contig45292_1_1) or (L_digitata_M_contig9608_1_1) or (L_digitata_M_contig41966_1_1 and L_digitata_M_contig3831_1_1 and L_digitata_M_contig32040_1_1) or (L_digitata_M_contig25587_1_1) or (L_digitata_M_contig1_1_5) or (L_digitata_M_contig37574_1_1) or (L_digitata_M_contig5343_1_1) or (L_digitata_M_contig1355_1_1) or (L_digitata_M_contig5499_1_1 and L_digitata_M_contig17685_1_1 and L_digitata_M_contig32908_2_1 and L_digitata_M_contig13979_1_1 and L_digitata_M_contig3004_3_1) or (L_digitata_M_contig20586_1_1 and L_digitata_M_contig8384_1_1 and L_digitata_M_contig7783_2_1 and L_digitata_M_contig3068_1_1 and L_digitata_M_contig22060_2_1) or (L_digitata_M_contig2077_3_1) or (L_digitata_M_contig7976_2_1) or (L_digitata_M_contig17006_1_1 and L_digitata_M_contig17006_2_1) or (L_digitata_M_contig1774_2_1) or (L_digitata_M_contig8384_3_1) or (L_digitata_M_contig9638_1_1) or (L_digitata_M_contig130278_1_1) or (L_digitata_M_contig4658_1_1) or (L_digitata_M_contig28106_1_1) or (L_digitata_M_contig42898_1_1) or (L_digitata_M_contig9638_2_1) or (L_digitata_M_contig11547_1_1) or (L_digitata_M_contig140562_1_1) or (L_digitata_M_contig85800_1_1) or (L_digitata_M_contig11617_4_1) | -
ATP phosphohydrolase (protein-secreting) | a membrane compartment + ATP + H2O -> 2 a membrane compartment + ADP + phosphate + H+ | cytosol | - | (L_digitata_M_contig73437_1_1 and L_digitata_M_contig89911_1_1 and L_digitata_M_contig106796_1_1 and L_digitata_M_contig103282_2_1 and L_digitata_M_contig127009_1_1 and L_digitata_M_contig126115_1_1 and L_digitata_M_contig47284_1_1) or (L_digitata_M_contig30120_1_1) or (L_digitata_M_contig6906_1_2) or (L_digitata_M_contig9751_3_2) or (L_digitata_M_contig72376_1_1) or (L_digitata_M_contig85730_1_1) or (L_digitata_M_contig19562_1_1) or (L_digitata_M_contig73437_1_1 and L_digitata_M_contig89911_1_1 and L_digitata_M_contig103282_2_1 and L_digitata_M_contig127009_1_1 and L_digitata_M_contig126115_1_1 and L_digitata_M_contig47284_1_1) or (L_digitata_M_contig73477_1_1) or (L_digitata_M_contig106796_1_1) or (L_digitata_M_contig30120_1_1 and L_digitata_M_contig19562_1_1) or (L_digitata_M_contig77101_1_1) or (L_digitata_M_contig67837_1_1) or (L_digitata_M_contig49601_1_1) or (L_digitata_M_contig30120_1_1 and L_digitata_M_contig67837_1_1 and L_digitata_M_contig19562_1_1) or (L_digitata_M_contig73437_1_1 and L_digitata_M_contig9751_3_2 and L_digitata_M_contig89911_1_1 and L_digitata_M_contig85730_1_1 and L_digitata_M_contig106796_1_1 and L_digitata_M_contig103282_2_1 and L_digitata_M_contig127009_1_1 and L_digitata_M_contig126115_1_1 and L_digitata_M_contig47284_1_1) | -
(1->4)-alpha-D-galacturonan lyase | a homogalacturonan -> a homogalacturonan + an unsaturated pectate oligosaccharide | cytosol | - | (L_digitata_M_contig153503_1_1) or (L_digitata_M_contig123175_1_1) or (L_digitata_M_contig71864_3_1) | -
D-Allose ABC transport | H2O + D-allose + ATP -> D-allose + ADP + phosphate + H+ | cytosol | - | (L_digitata_M_contig86997_1_1 and L_digitata_M_contig115066_1_1 and L_digitata_M_contig96080_2_1 and L_digitata_M_contig84930_1_1 and L_digitata_M_contig134460_2_1 and L_digitata_M_contig137492_1_1 and L_digitata_M_contig64390_2_1 and L_digitata_M_contig146414_1_1 and L_digitata_M_contig118017_1_1 and L_digitata_M_contig143893_2_1 and L_digitata_M_contig73785_1_1 and L_digitata_M_contig150098_1_1 and L_digitata_M_contig113784_1_1 and L_digitata_M_contig63887_1_1) or (L_digitata_M_contig93417_1_1) or (L_digitata_M_contig94782_1_1 and L_digitata_M_contig135047_1_1 and L_digitata_M_contig85760_1_1) or (L_digitata_M_contig96771_1_1 and L_digitata_M_contig115589_1_1) or (L_digitata_M_contig130900_1_1 and L_digitata_M_contig89362_1_1 and L_digitata_M_contig115341_1_1) or (L_digitata_M_contig93417_1_1 and L_digitata_M_contig138368_1_1) or (L_digitata_M_contig94782_1_1 and L_digitata_M_contig85760_1_1) or (L_digitata_M_contig135047_1_1) or (L_digitata_M_contig144630_1_1) or (L_digitata_M_contig99257_1_1) | -
arylsulfatase A | a sulfatide + H2O -> a cerebroside + H+ + sulfate | cytosol | - | (L_digitata_M_contig104415_1_1 and L_digitata_M_contig83172_1_1) or (L_digitata_M_contig150128_1_1) | -
3'-phosphoadenosine-5'-phosphosulfate-cerebroside sulfotransferase | 3'-phosphoadenylyl-sulfate + a cerebroside -> a sulfatide + adenosine 3',5'-bisphosphate + H+ | cytosol | - | (L_digitata_M_contig59823_1_1) or (L_digitata_M_contig3657_1_1) or (L_digitata_M_contig6009_2_1 and L_digitata_M_contig6009_1_1 and L_digitata_M_contig7256_2_1 and L_digitata_M_contig1567_1_1) or (L_digitata_M_contig353_3_1) or (L_digitata_M_contig353_3_1 and L_digitata_M_contig9147_1_1) or (L_digitata_M_contig6009_2_1) or (L_digitata_M_contig57350_1_1) or (L_digitata_M_contig38586_1_1 and L_digitata_M_contig5173_1_1) or (L_digitata_M_contig12848_1_1) or (L_digitata_M_contig8992_1_1) or (L_digitata_M_contig1567_1_1) or (L_digitata_M_contig7256_2_1) or (L_digitata_M_contig6009_2_1 and L_digitata_M_contig6009_1_1) or (L_digitata_M_contig71643_1_1) | -
ATP:[L-glutamate:ammonia ligase (ADP-forming)] adenylyltransferase | a [glutamine-synthetase]-L-tyrosine + ATP -> diphosphate + a [glutamine synthetase]-O4-(5'-adenylyl)-L-tyrosine | cytosol | - | L_digitata_M_contig67157_1_1 and L_digitata_M_contig108458_1_1 and L_digitata_M_contig114855_1_1 and L_digitata_M_contig109089_1_1 and L_digitata_M_contig134223_1_1 and L_digitata_M_contig133891_1_1 and L_digitata_M_contig59391_3_1 and L_digitata_M_contig71369_2_1 | -
GSDEADENYLATION-RXN | a [glutamine synthetase]-O4-(5'-adenylyl)-L-tyrosine + phosphate -> a [glutamine-synthetase]-L-tyrosine + ADP | cytosol | - | L_digitata_M_contig67157_1_1 and L_digitata_M_contig108458_1_1 and L_digitata_M_contig114855_1_1 and L_digitata_M_contig109089_1_1 and L_digitata_M_contig134223_1_1 and L_digitata_M_contig133891_1_1 and L_digitata_M_contig59391_3_1 and L_digitata_M_contig71369_2_1 | -